Organism: Fragaria vesca
Source: MapMan bin assignment (PLAZA 5.0)

Genes assigned to this bin (1):
- FvH4_6g51780

MapMan bin: RNA processing > RNA modification > pseudouridylation > tRNA pseudouridine synthase (TruB)
Identifier: 16.5.3.2
Parent bin: RNA processing > RNA modification > pseudouridylation
